Hydrogen sulfide biosynthesis in Sporolactobacillus shoreae

Class: Sulfur metabolism. Proteins placed by automatic annotation (unreviewed entries).

Sub-pathway: sulfite from sulfate
Step 1 of 3: sulfate adenylyltransferase (EC 2.7.7.4). Genes: sat (E4665_02180, A0A4Z0GSU5)
  sulfate + ATP + H(+) = adenosine 5'-phosphosulfate + diphosphate [RHEA:18133]
Step 2 of 3: adenylyl-sulfate kinase (EC 2.7.1.25). Genes: cysC (E4665_02175, A0A4Z0GR16)
  adenosine 5'-phosphosulfate + ATP = 3'-phosphoadenylyl sulfate + ADP + H(+) [RHEA:24152]
